A KEGG organism pathway
Organism: Vagococcus penaei (Prokaryotes > Bacteria > Bacilli > Vagococcus)
Projected from a reference pathway through KEGG orthologs, so not all of it need apply to this organism.

Genes
  BW732_06045: preprotein translocase subunit SecY [K03076]
  BW732_08055: preprotein translocase subunit SecE [K03073]
  BW732_03130: preprotein translocase subunit SecG [K03075]
  BW732_07180: preprotein translocase subunit YajC [K03210]
  BW732_06415: hypothetical protein [K03217]
  BW732_11260: OxaA precursor [K03217]
  BW732_02965: preprotein translocase subunit SecA [K03070; EC 7.4.2.8]
  BW732_01475: signal recognition particle protein [K03106; EC 3.6.5.4]
  ffs (BW732_09890): signal recognition particle sRNA small type [K01983]
  BW732_07525: signal recognition particle-docking protein FtsY [K03110]
  BW732_09465: signal peptidase I [K03100; EC 3.4.21.89]
  BW732_01205: signal peptidase I [K03100; EC 3.4.21.89]
  BW732_02030: signal peptidase II [K03101; EC 3.4.23.36]
  BW732_04970: signal peptidase I [K13280; EC 3.4.21.89]

Name of this pathway: Protein export - Vagococcus penaei
KEGG pathway vpi03060
Class: Genetic Information Processing > Folding, sorting and degradation

The protein export is the active transport of proteins from the cytoplasm to the exterior of the cell, or to the periplasmic compartment in Gram-negative bacteria. The sec dependent pathway is the general protein export system that transports newly synthesized proteins into or across the cell membrane. The translocation channel is formed from a conserved trimeric membrane protein complex, called the Sec61/SecY complex. The twin-arginine translocation (Tat) pathway is another protein transport system that transports folded proteins in bacteria, archaea, and chloroplasts. Many Tat systems comprise three functionally different membrane proteins, TatA, TatB, and TatC, but TatA and TatE seem to have overlapping functions, with TatA having by far the more important role.
